# Photosynthesis > photophosphorylation > photosystem II > photosynthetic acclimation > regulatory phosphorylation > protein kinase (STN8)

Organism: Petunia axillaris
Source: MapMan bin assignment (PLAZA 5.0)

Genes assigned to this bin (1):
- Peaxi162Scf00146g01123

Identifier: 1.1.1.5.1.2
Parent bin: Photosynthesis > photophosphorylation > photosystem II > photosynthetic acclimation > regulatory phosphorylation
